Organism: Thiohalospira halophila DSM 15071. Proteins placed by automatic annotation (unreviewed entries).

Sub-pathway: 2-hydroxy-3-oxobutyl phosphate from D-ribulose 5-phosphate
Step 1 of 1: 3,4-dihydroxy-2-butanone-4-phosphate synthase (EC 4.1.99.12). Genes: ribB (SAMN05660831_02021, A0A1I1U3N2)
  D-ribulose 5-phosphate = (2S)-2-hydroxy-3-oxobutyl phosphate + formate + H(+) [RHEA:18457]

Sub-pathway: 5-amino-6-(D-ribitylamino)uracil from GTP
Step 2 of 4: diaminohydroxyphosphoribosylaminopyrimidine deaminase (EC 3.5.4.26); 5-amino-6-(5-phosphoribosylamino)uracil reductase (EC 1.1.1.193). Genes: SAMN05660831_02023 (A0A1I1U4C0)
  2,5-diamino-6-hydroxy-4-(5-phosphoribosylamino)-pyrimidine + H2O + H(+) = 5-amino-6-(5-phospho-D-ribosylamino)uracil + NH4(+) [RHEA:21868]
  5-amino-6-(5-phospho-D-ribitylamino)uracil + NADP(+) = 5-amino-6-(5-phospho-D-ribosylamino)uracil + NADPH + H(+) [RHEA:17845]

Sub-pathway: riboflavin from 2-hydroxy-3-oxobutyl phosphate and 5-amino-6-(D-ribitylamino)uracil
Step 1 of 2: 6,7-dimethyl-8-ribityllumazine synthase (EC 2.5.1.78). Genes: ribH (SAMN05660831_02020, A0A1I1U3Q3)
  (2S)-2-hydroxy-3-oxobutyl phosphate + 5-amino-6-(D-ribitylamino)uracil = 6,7-dimethyl-8-(1-D-ribityl)lumazine + phosphate + 2 H2O + H(+) [RHEA:26152]

Pathway: riboflavin biosynthesis (cofactor biosynthesis) in Thiohalospira halophila DSM 15071.
